A KEGG organism pathway
Organism: Castanea sativa (European chestnut) (Eukaryotes > Plants > Eudicots > Beech family)
Derived from the reference map by orthology, which does not show that the pathway is active here.
Only part of this genome's gene assignments is listed here.

[Reactions]
1D-myo-Inositol 3-phosphate => myo-Inositol. 1D-myo-Inositol 3-phosphate + H2O <=> myo-Inositol + Orthophosphate (R01187, EC 3.1.3.25). Catalysed by myo-inositol-1(or 4)-monophosphatase: 142643296; inositol-phosphate phosphatase / L-galactose 1-phosphate phosphatase: 142637054; inositol-phosphate phosphatase / L-galactose 1-phosphate phosphatase / histidinol-phosphatase: 142642298.
myo-Inositol + CDP-diacylglycerol => 1-Phosphatidyl-D-myo-inositol. CDP-diacylglycerol + myo-Inositol <=> CMP + 1-Phosphatidyl-D-myo-inositol (R01802, EC 2.7.8.11). Catalysed by CDP-diacylglycerol--inositol 3-phosphatidyltransferase: 142642084.
1-Phosphatidyl-D-myo-inositol => 1,2-Diacyl-sn-glycerol + Inositol 1-phosphate. 1-Phosphatidyl-D-myo-inositol + H2O <=> Inositol 1-phosphate + 1,2-Diacyl-sn-glycerol (R03332, EC 3.1.4.11). Catalysed by phosphatidylinositol phospholipase C, delta: 142606834, 142637869, 142639304.
Inositol 1-phosphate => myo-Inositol. Inositol 1-phosphate + H2O <=> myo-Inositol + Orthophosphate (R01185, EC 3.1.3.25). Catalysed by myo-inositol-1(or 4)-monophosphatase: 142643296; inositol-phosphate phosphatase / L-galactose 1-phosphate phosphatase: 142637054; inositol-phosphate phosphatase / L-galactose 1-phosphate phosphatase / histidinol-phosphatase: 142642298.
1-Phosphatidyl-D-myo-inositol => 1-Phosphatidyl-1D-myo-inositol 4-phosphate. ATP + 1-Phosphatidyl-D-myo-inositol <=> ADP + 1-Phosphatidyl-1D-myo-inositol 4-phosphate (R03361, EC 2.7.1.67). Catalysed by phosphatidylinositol 4-kinase A: 142642394; phosphatidylinositol 4-kinase B: 142623699.
1-Phosphatidyl-1D-myo-inositol 4-phosphate => 1-Phosphatidyl-D-myo-inositol 4,5-bisphosphate. ATP + 1-Phosphatidyl-1D-myo-inositol 4-phosphate <=> ADP + 1-Phosphatidyl-D-myo-inositol 4,5-bisphosphate (R03469, EC 2.7.1.68). Catalysed by 1-phosphatidylinositol-4-phosphate 5-kinase: 142615510.
1-Phosphatidyl-D-myo-inositol 4,5-bisphosphate => D-myo-Inositol 1,4,5-trisphosphate + 1,2-Diacyl-sn-glycerol. 1-Phosphatidyl-D-myo-inositol 4,5-bisphosphate + H2O <=> D-myo-Inositol 1,4,5-trisphosphate + 1,2-Diacyl-sn-glycerol (R03435, EC 3.1.4.11). Catalysed by phosphatidylinositol phospholipase C, delta: 142606834, 142637869, 142639304.
1D-myo-Inositol 1,4-bisphosphate => myo-Inositol 4-phosphate. 1D-myo-Inositol 1,3,4-trisphosphate + H2O <=> D-myo-Inositol 3,4-bisphosphate + Orthophosphate (R03427, EC 3.1.3.57). Catalysed by 3'(2'), 5'-bisphosphate nucleotidase / inositol polyphosphate 1-phosphatase: 142630533.
myo-Inositol 4-phosphate => myo-Inositol. myo-Inositol 4-phosphate + H2O <=> myo-Inositol + Orthophosphate (R01186, EC 3.1.3.25). Catalysed by myo-inositol-1(or 4)-monophosphatase: 142643296; inositol-phosphate phosphatase / L-galactose 1-phosphate phosphatase: 142637054; inositol-phosphate phosphatase / L-galactose 1-phosphate phosphatase / histidinol-phosphatase: 142642298.
1D-myo-Inositol 1,3,4-trisphosphate => D-myo-Inositol 3,4-bisphosphate. 1D-myo-Inositol 1,4-bisphosphate + H2O <=> myo-Inositol 4-phosphate + Orthophosphate (R03393, EC 3.1.3.57). Catalysed by 3'(2'), 5'-bisphosphate nucleotidase / inositol polyphosphate 1-phosphatase: 142630533.
1D-myo-Inositol 1,3,4-trisphosphate => 1D-myo-Inositol 1,3,4,6-tetrakisphosphate. ATP + 1D-myo-Inositol 1,3,4-trisphosphate <=> ADP + 1D-myo-Inositol 1,3,4,6-tetrakisphosphate (R03429, EC 2.7.1.159). Catalysed by inositol-1,3,4-trisphosphate 5/6-kinase / inositol-tetrakisphosphate 1-kinase: 142614044, 142619181.
1D-myo-Inositol 1,3,4,5,6-pentakisphosphate => Phytic acid. Phytic acid + ADP <=> 1D-myo-Inositol 1,3,4,5,6-pentakisphosphate + ATP (R05202, EC 2.7.1.158). Catalysed by inositol-pentakisphosphate 2-kinase: 142621612.
Phytic acid => 1-Diphosinositol pentakisphosphate. ATP + Phytic acid <=> ADP + 1-Diphosinositol pentakisphosphate (R05799, EC 2.7.4.24). Catalysed by inositol-hexakisphosphate/diphosphoinositol-pentakisphosphate 1-kinase: 142610821.
5-PP-InsP5 => 1D-myo-Inositol 1,5-bis(diphosphate) 2,3,4,6-tetrakisphosphate. ATP + 5-PP-InsP5 <=> ADP + 1D-myo-Inositol 1,5-bis(diphosphate) 2,3,4,6-tetrakisphosphate (R08964, EC 2.7.4.24). Catalysed by inositol-hexakisphosphate/diphosphoinositol-pentakisphosphate 1-kinase: 142610821.
1-Phosphatidyl-D-myo-inositol => 1-Phosphatidyl-1D-myo-inositol 3-phosphate. ATP + 1-Phosphatidyl-D-myo-inositol <=> ADP + 1-Phosphatidyl-1D-myo-inositol 3-phosphate (R03362, EC 2.7.1.137). Catalysed by phosphatidylinositol 3-kinase: 142629801.
1-Phosphatidyl-1D-myo-inositol 3,5-bisphosphate => 1-Phosphatidyl-1D-myo-inositol 5-phosphate. 1-Phosphatidyl-1D-myo-inositol 3,5-bisphosphate + H2O <=> 1-Phosphatidyl-1D-myo-inositol 5-phosphate + Orthophosphate (R10928, EC 3.1.3.95). Catalysed by myotubularin-related protein 1/2: 142614933.
1-Phosphatidyl-1D-myo-inositol 4-phosphate => 1,2-Diacyl-sn-glycerol + 1D-myo-Inositol 1,4-bisphosphate. 1-Phosphatidyl-1D-myo-inositol 4-phosphate + H2O <=> 1D-myo-Inositol 1,4-bisphosphate + 1,2-Diacyl-sn-glycerol (R10952, EC 3.1.4.11). Catalysed by phosphatidylinositol phospholipase C, delta: 142606834, 142637869, 142639304.

Name of this pathway: Phosphatidylinositol signaling system - Castanea sativa (European chestnut)
KEGG pathway csaa04070
Class: Environmental Information Processing > Signal transduction
